D-ribose degradation in Periweissella fabalis

Class: Carbohydrate metabolism. Proteins placed by automatic annotation (unreviewed entries).

Sub-pathway: D-ribose 5-phosphate from beta-D-ribopyranose
Step 1 of 2: D-ribose pyranase (EC 5.4.99.62). Genes: rbsD (HF964_02775, A0A7X6S268)
  beta-D-ribopyranose = beta-D-ribofuranose [RHEA:25432]
Step 2 of 2: ribokinase (EC 2.7.1.15). Genes: rbsK (HF964_01690, A0A7X6N0L6), rbsK (HF964_05135, A0A7X6N3P7)
  D-ribose + ATP = D-ribose 5-phosphate + ADP + H(+) [RHEA:13697]
